Ubiquinone and other terpenoid-quinone biosynthesis - Leadbettera azotonutricia
KEGG pathway taz00130
Organism: Leadbettera azotonutricia (Prokaryotes > Bacteria > Spirochaetota > Leadbettera)
Derived from the reference map by orthology, which does not show that the pathway is active here.
Class: Metabolism > Metabolism of cofactors and vitamins

Ubiquinone (UQ), also called coenzyme Q, and plastoquinone (PQ) are electron carriers in oxidative phosphorylation and photosynthesis, respectively. The quinoid nucleus of ubiquinone is derived from the shikimate pathway; 4-hydroxybenzoate is directly formed from chorismate in bacteria, while it can be formed from either chorismate or tyrosine in yeast. The following biosynthesis of terpenoid moiety involves reactions of prenylation, decarboxylation, and three hydroxylations alternating with three methylations. The order of these reactions are somewhat different between bacteria and yeast. Phylloquinone (vitamin K1), menaquinone (vitamin K2), and tocopherol (vitamin E) are fat-soluble vitamins. Phylloquinone is a compound present in all photosynthetic plants serving as a cofactor for photosystem I-mediated electron transport. Menaquinone is an obligatory component of the electron-transfer pathway in bacteria.

Reactions:
  4-Hydroxybenzoate + all-trans-Polyprenyl diphosphate => 4-Hydroxy-3-polyprenylbenzoate. all-trans-Polyprenyl diphosphate + 4-Hydroxybenzoate <=> 4-Hydroxy-3-polyprenylbenzoate + Diphosphate (R05000, EC 2.5.1.39). Catalysed by 4-hydroxybenzoate polyprenyltransferase: TREAZ_2927.
  4-Hydroxy-3-polyprenylbenzoate => 2-Polyprenylphenol. 2-Polyprenylphenol + CO2 <=> 4-Hydroxy-3-polyprenylbenzoate (R04985, EC 4.1.1.98). Catalysed by 4-hydroxy-3-polyprenylbenzoate decarboxylase: ubiD (TREAZ_2928); flavin prenyltransferase: TREAZ_2926.
  Phylloquinone => Phylloquinol. Phylloquinone + NADH + H+ <=> Phylloquinol + NAD+ (R03816, EC 1.6.5.2). Catalysed by NAD(P)H dehydrogenase (quinone): TREAZ_1524.
  Menaquinone => Menaquinol. Menaquinone + H+ + NADH <=> Menaquinol + NAD+ (R02964, EC 1.6.5.2). Catalysed by NAD(P)H dehydrogenase (quinone): TREAZ_1524.
